# Cell cycle organisation > mitosis and meiosis > chromatin condensation > condensin I/II complex

Organism: Allium sativum
Source: MapMan bin assignment (PLAZA 5.0)

Cell cycle organisation > mitosis and meiosis > chromatin condensation > condensin I/II complex > component CAP-C/SMC4 (1):
- Asa7G00868

Cell cycle organisation > mitosis and meiosis > chromatin condensation > condensin I/II complex > component CAP-E2/SMC2 (1):
Asa7G06642

Identifier: 13.3.1.1
Parent bin: Cell cycle organisation > mitosis and meiosis > chromatin condensation
Child terms with annotated genes: Cell cycle organisation > mitosis and meiosis > chromatin condensation > condensin I/II complex > component CAP-C/SMC4 (1); Cell cycle organisation > mitosis and meiosis > chromatin condensation > condensin I/II complex > component CAP-E2/SMC2 (1)
